Pathway: Xylene degradation - Lysinibacillus sphaericus
KEGG pathway lsp00622
Organism: Lysinibacillus sphaericus (Prokaryotes > Bacteria > Bacilli > Lysinibacillus)
Genes are placed on KEGG's reference pathway by orthology. The organism may not use every step.
Class: Metabolism > Xenobiotics biodegradation and metabolism

Reactions:
- 4-Methylcatechol => 2-Hydroxy-5-methyl-cis,cis-muconic semialdehyde. 4-Methylcatechol + Oxygen <=> 2-Hydroxy-5-methyl-cis,cis-muconic semialdehyde (R05295, EC 1.13.11.2). Catalysed by catechol 2,3-dioxygenase: Bsph_0359.
- 2-Hydroxy-5-methyl-cis,cis-muconate <=> 2-Oxo-5-methyl-cis-muconate (R05389, EC 5.3.2.6). Catalysed by 4-oxalocrotonate tautomerase: Bsph_0954.
- 2,3-Dihydroxytoluene => 2-Hydroxy-6-keto-2,4-heptadienoate. 2,3-Dihydroxytoluene + Oxygen <=> 2-Hydroxy-6-keto-2,4-heptadienoate (R04089, EC 1.13.11.2). Catalysed by catechol 2,3-dioxygenase: Bsph_0359.
